Lipoprotein biosynthesis (signal peptide cleavage) in Acinetobacter tandoii DSM 14970 = CIP 107469

Class: Protein modification. Proteins placed by automatic annotation (unreviewed entries).

Other members. Genes: lspA (I593_00556, R9BES4)
